Organism: Ostreococcus lucimarinus
Source: MapMan bin assignment (Mercator4 X4, Ensembl Plants 39)

Genes assigned to this bin (2):
- OSTLU_93614 (predicted protein)
- OSTLU_94165 (predicted protein)

MapMan bin: RNA processing > ribonuclease activities > RNase P ribonuclease activities > RNA-dependent RNase P complex > RPP29/POP4 component
Identifier: 16.5.1.2.4
Parent bin: RNA processing > ribonuclease activities > RNase P ribonuclease activities > RNA-dependent RNase P complex
